Peroxisome - Paracoccus kondratievae
KEGG pathway pkd04146
Organism: Paracoccus kondratievae (Prokaryotes > Bacteria > Alphaproteobacteria > Paracoccus)
Projected from a reference pathway through KEGG orthologs, so not all of it need apply to this organism.
Class: Cellular Processes > Transport and catabolism

## Genes
* F8A10_03685: NADP-dependent isocitrate dehydrogenase [K00031; EC 1.1.1.42]
* F8A10_04355: aminotransferase class V-fold PLP-dependent enzyme [K00830; EC 2.6.1.44, 2.6.1.45, 2.6.1.51]
* F8A10_09195: aminotransferase class V-fold PLP-dependent enzyme [K00830; EC 2.6.1.44, 2.6.1.45, 2.6.1.51]
* F8A10_18845: MCD, Malonyl-CoA decarboxylase MCD [K01578; EC 4.1.1.9]
* F8A10_11810: hydroxymethylglutaryl-CoA lyase [K01640; EC 4.1.3.4]
* F8A10_05195: CoA transferase [K01796; EC 5.1.99.4]
* F8A10_00420: AMP-binding protein [K01897; EC 6.2.1.3]
* F8A10_06240: AMP-binding protein [K01897; EC 6.2.1.3]
* F8A10_20645: AMP-binding protein [K01897; EC 6.2.1.3]
* F8A10_01870: superoxide dismutase [K04564; EC 1.15.1.1]
